caffeoylglucarate biosynthesis

Organism: Zea mays M162W
Source: MaizeGDB_E2P2_M162W E2P2 pathway table (computationally predicted pathway/genome database)

Identifier: PWY-6673
Pathway class: Phenylpropanoid Derivative Biosynthesis
Linked pathways: trans-caffeate -> phenylpropanoid biosynthesis, initial reactions
Evidence in the reference record: computational

Summary (from the reference record of this pathway):
In Solanum lycopersicum cotyledons, the major intermediates of phenylpropanoid metabolism are chlorogenic acid and 2-O-caffeoylglucarate. In quantitative analysis these two compounds appear to be in a precursor-product relation. Protein extracts of tomato cotyledons were able to catalyze the formation of caffeoylglucaric acid when chlorogenic acid was supplied as the acyl donor [PMID 16665274]. Glucaric acid is the oxidation product of glucose and 2-O-caffeoylglucarate is the acylated product. The biosynthesis of the hydrocinnamic acid esters has for long been thought be similar to the caffeic acid ester, the chlorogenic acid. Alternate routes of enzymic synthesis are being pursued such as the possibility of chlorogenic acid acting as an acyl donor molecule for caffeoyltransferases [PMID 16667263]. Leaves of Solanum lycopersicum plants accumulate caffeate esters with quinate, glucarate and galactarate. These esters are formed by the action of three enzymes; caffeate CoA ligase, caffeoyl-CoA quinate caffeoyltransferase and chlorogenate-glucarate caffeoyltransferase as shown in the above pathway [PMID 20880851].

Steps:
1. trans-caffeate + coenzyme A + ATP => (E)-caffeoyl-CoA + AMP + diphosphate (EC 6.2.1.12; RXN-1126)
   enzyme: 4-coumarate--CoA ligase, encoded by Zm00033ab002700, Zm00033ab004760, Zm00033ab043050, Zm00033ab051580, Zm00033ab188370, Zm00033ab199650, Zm00033ab247260, Zm00033ab316420, Zm00033ab403540, Zm00033ab411780, Zm00033ab426560
2. (E)-caffeoyl-CoA + L-quinate <=> chlorogenate + coenzyme A (EC 2.3.1; RXN-2622)
   no enzyme is linked to this step in the database
3. D-glucarate + chlorogenate => 2-O-caffeoylglucarate + L-quinate (EC 2.3.1.98; 2.3.1.98-RXN)
   enzyme: chlorogenate--glucarate O-hydroxycinnamoyltransferase, encoded by Zm00033ab118670, Zm00033ab239250, Zm00033ab260870

Genes (14): Zm00033ab002700, Zm00033ab004760, Zm00033ab043050, Zm00033ab051580, Zm00033ab188370, Zm00033ab199650, Zm00033ab247260, Zm00033ab316420, Zm00033ab403540, Zm00033ab411780, Zm00033ab426560, Zm00033ab118670, Zm00033ab239250, Zm00033ab260870
